Organism: Candidatus Rickettsiella isopodorum. Proteins placed by automatic annotation (unreviewed entries).

Sub-pathway: protein N(6)-(lipoyl)lysine from octanoyl-[acyl-carrier-protein]
Step 1 of 2: lipoyl(octanoyl) transferase (EC 2.3.1.181). Genes: lipB (A1D18_06205, A0A1J8NGI0)
  octanoyl-[ACP] + L-lysyl-[protein] = N(6)-octanoyl-L-lysyl-[protein] + holo-[ACP] + H(+) [RHEA:17665]
Step 2 of 2: lipoyl synthase (EC 2.8.1.8). Genes: lipA (A1D18_06210, A0A1J8NHQ6)
  [[Fe-S] cluster scaffold protein carrying a second [4Fe-4S](2+) cluster] + N(6)-octanoyl-L-lysyl-[protein] + 2 oxidized [2Fe-2S]-[ferredoxin] + 2 S-adenosyl-L-methionine + 4 H(+) = [[Fe-S] cluster scaffold protein] + N(6)-[(R)-dihydrolipoyl]-L-lysyl-[protein] + 4 Fe(3+) + 2 hydrogen sulfide + 2 5'-deoxyadenosine + 2 L-methionine + 2 reduced [2Fe-2S]-[ferredoxin] [RHEA:16585]

Pathway: protein lipoylation via endogenous pathway (protein modification) in Candidatus Rickettsiella isopodorum.
